Glutamate metabolism in Hoyosella subflava DQS3 9A1
Subsystem of EMBL GEMs Hoyosella subflava DQS3 9A1, a genome-scale metabolic model of Hoyosella subflava DQS3 9A1. It holds 5 reactions and 8 genes.
The model file names no subsystems; reactions are grouped by the subsystem or pathway that their identifiers have in BiGG, VMH, KEGG or MetaCyc, so a group may be only a fragment of its pathway.

1. Glutaminase, EC 6.3.5.5
   L-Glutamine + H2O → L-Glutamate + Ammonium  (cytosol)
   Genes: WP_013805772.1 or WP_013807834.1

2. Glutamate Decarboxylase, EC 4.1.1.15
   L-Glutamate + H+ → 4-Aminobutanoate + CO2  (cytosol)
   Genes: WP_041451054.1

3. Glutamate dehydrogenase  NAD, EC 1.4.1.4
   L-Glutamate + H2O + NAD+ → 2-Oxoglutarate + H+ + NADH + Ammonium  (cytosol)
   Genes: WP_013805863.1

4. Glutamate dehydrogenase (NADP), EC 1.4.1.4
   L-Glutamate + H2O + NADP+ ⇌ 2-Oxoglutarate + H+ + NADPH + Ammonium  (cytosol)
   Genes: WP_013807557.1 or WP_013808398.1

5. Glutamate synthase (NADPH), EC 1.4.1.13
   2-Oxoglutarate + L-Glutamine + H+ + NADPH → 2 L-Glutamate + NADP+  (cytosol)
   Genes: WP_013804850.1 and WP_013804851.1

Genes: WP_041451054.1, WP_013805863.1, WP_013807557.1, WP_013808398.1, WP_013805772.1, WP_013807834.1, WP_013804850.1, WP_013804851.1